One subsystem of Lactobacillus otakiensis DSM 19908 = JCM 15040 (Tjmoutinho/Lactobacillus), a genome-scale metabolic model of Lentilactobacillus otakiensis DSM 19908 = JCM 15040: 20 reactions and 18 genes.
The model file names no subsystems; reactions are grouped by the subsystem or pathway that their identifiers have in BiGG, VMH, KEGG or MetaCyc, so a group may be only a fragment of its pathway.

- H2O + NADP + gamma-glutamyl-gamma-butyraldehyde => NADPH + 2 H+ + gamma-Glutamyl-GABA in the cytosol. gamma-glutamyl-gamma aminobutyric acid dehydrogenase (EC 1.2.1.-), encoded by 1423780_._3_._peg_._1430.
- H2O + L-Arginine => NH3 + Citrulline in the cytosol. L-Arginine iminohydrolase (EC 3.5.3.6), encoded by 1423780_._3_._peg_._2252 or 1423780_._3_._peg_._2252.
- 2-Oxoglutarate + N-Acetylornithine <=> L-Glutamate + 2-Acetamido-5-oxopentanoate in the cytosol. N2-Acetyl-L-ornithine:2-oxoglutarate aminotransferase (EC 2.6.1.11), encoded by 1423780_._3_._peg_._1203.
- ATP + L-Glutamate <=> ADP + L-Glutamyl 5-phosphate in the cytosol. ATP:L-glutamate 5-phosphotransferase (EC 2.7.2.11), encoded by 1423780_._3_._peg_._1453 or 1423780_._3_._peg_._1454.
- NADPH + H+ + L-Glutamyl 5-phosphate => NADP + Phosphate + L-Glutamate5-semialdehyde in the cytosol. L-glutamate-5-semialdehyde:NADP+ 5-oxidoreductase (phosphorylating) (EC 1.2.1.41), encoded by 1423780_._3_._peg_._1455.
- L-Glutamate5-semialdehyde => H2O + H+ + 1-Pyrroline-5-carboxylate in the cytosol. L-glutamate 5-semialdehyde dehydratase (spontaneous), no gene assigned.
- NADP + L-Proline <=> NADPH + 2 H+ + 1-Pyrroline-5-carboxylate in the cytosol. L-Proline:NADP+ 5-oxidoreductase (EC 1.5.1.2), encoded by 1423780_._3_._peg_._77.
- NAD + L-Proline <=> NADH + 2 H+ + 1-Pyrroline-5-carboxylate in the cytosol. L-Proline:NAD+ 5-oxidoreductase (EC 1.5.1.2), encoded by 1423780_._3_._peg_._77.
- Acetyl-CoA + L-Glutamate => CoA + H+ + N-Acetyl-L-glutamate in the cytosol. Acetyl-CoA:L-glutamate N-acetyltransferase (EC 2.3.1.1), encoded by 1423780_._3_._peg_._1199 or 1423780_._3_._peg_._1200.
- L-Glutamate + N-Acetylornithine <=> Ornithine + N-Acetyl-L-glutamate in the cytosol. N2-Acetyl-L-ornithine:L-glutamate N-acetyltransferase (EC 2.3.1.35), encoded by 1423780_._3_._peg_._1199 or 1423780_._3_._peg_._1200.
- Ornithine + H+ => CO2 + Putrescine in the cytosol. L-ornithine carboxy-lyase (putrescine-forming) (EC 4.1.1.17), encoded by 1423780_._3_._peg_._1436.
- Ornithine + Carbamoylphosphate => Phosphate + H+ + Citrulline in the cytosol. Carbamoyl-phosphate:L-ornithine carbamoyltransferase (EC 2.1.3.3), encoded by 1423780_._3_._peg_._2251.
- ATP + N-Acetyl-L-glutamate <=> ADP + n-acetylglutamyl-phosphate in the cytosol. ATP:N-acetyl-L-glutamate 5-phosphotransferase (EC 2.7.2.8), encoded by 1423780_._3_._peg_._1201 or 1423780_._3_._peg_._1201.
- NADPH + H+ + n-acetylglutamyl-phosphate => NADP + Phosphate + 2-Acetamido-5-oxopentanoate in the cytosol. N-acetyl-L-glutamate-5-semialdehyde:NADP+ 5-oxidoreductase (phosphrylating) (EC 1.2.1.38), encoded by 1423780_._3_._peg_._1198.
- H2O + 4-Guanidinobutanamide => NH3 + 4-Guanidinobutanoate in the cytosol. 4-Guanidinobutanamide amidohydrolase (EC 3.5.1.4), encoded by 1423780_._3_._peg_._2486.
- H2O + 4-Guanidinobutanoate <=> Urea + GABA in the cytosol. 4-Guanidinobutanoate amidinohydrolase (EC 3.5.3.7), encoded by 1423780_._3_._peg_._1499 or 1423780_._3_._peg_._1500.
- H2O + NAD + 4-Aminobutanal => NADH + 2 H+ + GABA in the cytosol. 4-aminobutanal:NAD+ 1-oxidoreductase (EC 1.2.1.-, 1.2.1.19, 1.2.1.3), encoded by 1423780_._3_._peg_._1430.
- H2O + NAD + gamma-glutamyl-gamma-butyraldehyde => NADH + 2 H+ + gamma-Glutamyl-GABA in the cytosol. rxn05126 (EC 1.2.1.-), encoded by 1423780_._3_._peg_._1430.
- 2 H2O + 2 H+ + N2-Succinyl-L-arginine => CO2 + 2 NH3 + N2-Succinyl-L-ornithine in the cytosol. N2-succinyl-L-arginine iminohydrolase (decarboxylating) (EC 2.6.1.69, 3.5.3.23), encoded by 1423780_._3_._peg_._2252.
- H2O + Agmatine => NH3 + N-Carbamoylputrescine in the cytosol. Agmatine iminohydrolase (EC 3.5.3.12), encoded by 1423780_._3_._peg_._1829 or 1423780_._3_._peg_._1832.

Genes: 1423780_._3_._peg_._1453, 1423780_._3_._peg_._1454, 1423780_._3_._peg_._1199, 1423780_._3_._peg_._1200, 1423780_._3_._peg_._1436, 1423780_._3_._peg_._1430, 1423780_._3_._peg_._2252, 1423780_._3_._peg_._1203, 1423780_._3_._peg_._2486, 1423780_._3_._peg_._1499, 1423780_._3_._peg_._1500, 1423780_._3_._peg_._1201, 1423780_._3_._peg_._77, 1423780_._3_._peg_._1455, 1423780_._3_._peg_._1198, 1423780_._3_._peg_._1829, 1423780_._3_._peg_._1832, 1423780_._3_._peg_._2251

Subsystem: Arginine and proline metabolism